Peptidyl-diphthamide biosynthesis in Cucumis sativus

Class: Protein modification. Proteins placed by automatic annotation (unreviewed entries).

Member: 2-(3-amino-3-carboxypropyl)histidine synthase (EC 2.5.1.108). Genes: Csa_7G056490 (A0A0A0K1X6)
  L-histidyl-[translation elongation factor 2] + S-adenosyl-L-methionine = 2-[(3S)-amino-3-carboxypropyl]-L-histidyl-[translation elongation factor 2] + S-methyl-5'-thioadenosine + H(+) [RHEA:36783]
Member: diphthine methyl ester synthase (EC 2.1.1.314). Genes: Csa_2G367220 (A0A0A0LLL7)
  2-[(3S)-amino-3-carboxypropyl]-L-histidyl-[translation elongation factor 2] + 4 S-adenosyl-L-methionine = diphthine methyl ester-[translation elongation factor 2] + 4 S-adenosyl-L-homocysteine + 3 H(+) [RHEA:42652]
Other members. Genes: Csa_4G011710 (A0A0A0KW05)
